Organism: Senegalia massiliensis. Proteins placed by automatic annotation (unreviewed entries).

Sub-pathway: UDP-alpha-D-glucuronate from UDP-alpha-D-glucose
Step 1 of 1: UDP-glucose 6-dehydrogenase (EC 1.1.1.22). Genes: D3Z33_09275 (A0A845R3D0)
  UDP-alpha-D-glucose + 2 NAD(+) + H2O = UDP-alpha-D-glucuronate + 2 NADH + 3 H(+) [RHEA:23596]

Pathway: UDP-alpha-D-glucuronate biosynthesis (nucleotide-sugar biosynthesis) in Senegalia massiliensis.
